Cell cycle organisation > organellar DNA replication > RNA primer removal
Capsicum annuum, MapMan bin assignment (PLAZA 5.0)

Identifier: 13.5.6
Parent bin: Cell cycle organisation > organellar DNA replication
Child terms with annotated genes: Cell cycle organisation > organellar DNA replication > RNA primer removal > plastidial RNA exonuclease (1); Cell cycle organisation > organellar DNA replication > RNA primer removal > mitochondrial RNA exonuclease (1)

Cell cycle organisation > organellar DNA replication > RNA primer removal > plastidial RNA exonuclease (1):
CAN.G61.32

Cell cycle organisation > organellar DNA replication > RNA primer removal > mitochondrial RNA exonuclease (1):
- CAN.G87.3
